Galactose metabolism - Spirosoma taeanense
KEGG pathway stae00052
Organism: Spirosoma taeanense (Prokaryotes > Bacteria > Bacteroidota > Spirosoma)
Genes are placed on KEGG's reference pathway by orthology. The organism may not use every step.
Only part of this genome's gene assignments is listed here.
Class: Metabolism > Carbohydrate metabolism

[UDP-Galf biosynthesis, UDP-Glc => UDP-Galf (module M01004, complete in this genome)]
Step 1: UDP-glucose <=> UDP-alpha-D-galactose (R00291, EC 5.1.3.2). Catalysed by UDP-glucose 4-epimerase: galE (HNV11_02600).
Step 2: UDP-alpha-D-galactose <=> UDP-alpha-D-galactofuranose (R00505, EC 5.4.99.9). Catalysed by UDP-galactopyranose mutase: HNV11_10710.

[Galactose degradation, Leloir pathway, galactose => alpha-D-glucose-1P (module M00632, partly present)]
Step 1: D-Galactose <=> alpha-D-Galactose (R10619, EC 5.1.3.3). Catalysed by aldose 1-epimerase: HNV11_05955, HNV11_06000, HNV11_13655, HNV11_18295.
Step 2: alpha-D-Galactose => alpha-D-Galactose 1-phosphate. ATP + alpha-D-Galactose <=> ADP + alpha-D-Galactose 1-phosphate (R01092, EC 2.7.1.6). Catalysed by galactokinase: HNV11_06035, HNV11_13165.
Step 3: alpha-D-Galactose 1-phosphate + UDP-glucose <=> UDP-alpha-D-galactose + D-Glucose 1-phosphate. Reaction R00955.
Step 4: UDP-alpha-D-galactose <=> UDP-glucose. Reaction R00291 (galE), as in step 1 of module M01004.

[Further reactions]
D-Galactonate => 2-Dehydro-3-deoxy-D-galactonate. D-Galactonate <=> 2-Dehydro-3-deoxy-D-galactonate + H2O (R03033, EC 4.2.1.6). Catalysed by galactonate dehydratase: HNV11_08630, dgoD (HNV11_16635), HNV11_16655.
2-Dehydro-3-deoxy-D-galactonate => 2-Dehydro-3-deoxy-6-phospho-D-galactonate. ATP + 2-Dehydro-3-deoxy-D-galactonate <=> ADP + 2-Dehydro-3-deoxy-6-phospho-D-galactonate (R03387, EC 2.7.1.58). Catalysed by 2-dehydro-3-deoxygalactonokinase: HNV11_16610.
D-Tagatose 6-phosphate <=> D-Tagatose 1,6-bisphosphate. D-Tagatose 6-phosphate + ATP <=> D-Tagatose 1,6-bisphosphate + ADP (R03236, EC 2.7.1.11). Catalysed by 6-phosphofructokinase 1: pfkA (HNV11_17785).
D-Tagatose 6-phosphate <=> D-Tagatose 1,6-bisphosphate. CTP + D-Tagatose 6-phosphate <=> CDP + D-Tagatose 1,6-bisphosphate (R03237, EC 2.7.1.11). Catalysed by 6-phosphofructokinase 1: pfkA.
D-Tagatose 6-phosphate <=> D-Tagatose 1,6-bisphosphate. UTP + D-Tagatose 6-phosphate <=> UDP + D-Tagatose 1,6-bisphosphate (R03238, EC 2.7.1.11). Catalysed by 6-phosphofructokinase 1: pfkA.
D-Tagatose 6-phosphate <=> D-Tagatose 1,6-bisphosphate. ITP + D-Tagatose 6-phosphate <=> IDP + D-Tagatose 1,6-bisphosphate (R03239, EC 2.7.1.11). Catalysed by 6-phosphofructokinase 1: pfkA.
D-Galactose <=> D-Tagatose (R13545, EC 5.3.1.4). Catalysed by L-arabinose isomerase: araA (HNV11_18315).
Lactose => alpha-D-Glucose + D-Galactose. Lactose + H2O <=> alpha-D-Glucose + D-Galactose (R01678, EC 3.2.1.23). Catalysed by beta-galactosidase: HNV11_11095.
alpha-D-Glucose <=> alpha-D-Glucose 6-phosphate. ATP + alpha-D-Glucose <=> ADP + alpha-D-Glucose 6-phosphate (R01786, EC 2.7.1.2). Catalysed by glucokinase: HNV11_03730, HNV11_15670, HNV11_23625.
Galactan => D-Galactose. Galactan + H2O <=> D-Galactose + Galactan (R01105, EC 3.2.1.23). Catalysed by beta-galactosidase: HNV11_11095.
alpha-D-Galactosyl-(1->3)-1D-myo-inositol <=> D-Galactose + myo-Inositol. alpha-D-Galactosyl-(1->3)-1D-myo-inositol + H2O <=> myo-Inositol + D-Galactose (R01194, EC 3.2.1.22). Catalysed by alpha-galactosidase: HNV11_10915.
Raffinose => Sucrose. Raffinose + H2O <=> D-Galactose + Sucrose (R01103, EC 3.2.1.22). Catalysed by alpha-galactosidase: HNV11_10915.
Sucrose => D-Glucose + D-Fructose. Sucrose + H2O <=> D-Fructose + D-Glucose (R00801, EC 3.2.1.10, 3.2.1.20). Catalysed by oligo-1,6-glucosidase: HNV11_05045; alpha-glucosidase: HNV11_12705, HNV11_21530.
Melibiose => D-Galactose + D-Glucose. Melibiose + H2O <=> D-Galactose + D-Glucose (R01101, EC 3.2.1.22). Catalysed by alpha-galactosidase: HNV11_10915.
Stachyose => D-Galactose + Raffinose. Stachyose + H2O <=> Raffinose + D-Galactose (R03634, EC 3.2.1.22). Catalysed by alpha-galactosidase: HNV11_10915.
D-Gal alpha 1->6D-Gal alpha 1->6D-Glucose => Melibiose + D-Galactose. D-Gal alpha 1->6D-Gal alpha 1->6D-Glucose + H2O <=> D-Galactose + Melibiose (R05549, EC 3.2.1.22). Catalysed by alpha-galactosidase: HNV11_10915.
D-Glucose 1-phosphate <=> UDP-glucose. UTP + D-Glucose 1-phosphate <=> Diphosphate + UDP-glucose (R00289, EC 2.7.7.9). Catalysed by UTP--glucose-1-phosphate uridylyltransferase: galU (HNV11_01640).
D-Glucose 1-phosphate <=> alpha-D-Glucose 6-phosphate (R00959, EC 5.4.2.2). Catalysed by phosphoglucomutase: HNV11_06210.
3-beta-D-Galactosyl-sn-glycerol <=> Glycerol + D-Galactose. 3-beta-D-Galactosyl-sn-glycerol + H2O <=> D-Galactose + Glycerol (R01104, EC 3.2.1.22). Catalysed by alpha-galactosidase: HNV11_10915.
Epimelibiose <=> D-Mannose + D-Galactose. Epimelibiose + H2O <=> D-Mannose + D-Galactose (R01329, EC 3.2.1.22). Catalysed by alpha-galactosidase: HNV11_10915.
Melibiitol <=> D-Sorbitol + D-Galactose. Melibiitol + H2O <=> D-Sorbitol + D-Galactose (R02926, EC 3.2.1.22). Catalysed by alpha-galactosidase: HNV11_10915.

[Modules complete in this genome]
UDP-Galf biosynthesis, UDP-Glc => UDP-Galf (M01004)
